Pathway: remethylation pathway of homocysteine metabolism - cobalamin dependent
Species: Heterocephalus glaber
Database: Rat Genome Database Pathway Ontology annotations
Description: The predominant route of homocysteine remethylation to methionine that requires the 5-methyl tetrahydrofolate 1 carbon donor and as such, engages folate metabolism.
Identifier: PW:0000399
Parent terms: part of homocysteine metabolic pathway
Evidence codes: ISO sequence orthology

Genes annotated directly (3):
- Mthfr (methylenetetrahydrofolate reductase): ISO PMID:20814827
- Mtr (5-methyltetrahydrofolate-homocysteine methyltransferase): ISO PMID:15845641; ISO PMID:20814827
- Mtrr (5-methyltetrahydrofolate-homocysteine methyltransferase reductase): ISO PMID:15979034
